Steroid degradation - Streptomyces qinzhouensis
KEGG pathway sqz00984
Organism: Streptomyces qinzhouensis (Prokaryotes > Bacteria > Actinomycetota > Streptomyces)
The steps and any description are KEGG's general ones. This genome's genes are matched to them by orthology.
Class: Metabolism > Xenobiotics biodegradation and metabolism

[Reactions]
Cholesterol => Cholest-4-en-3-one. Cholesterol + Oxygen <=> Cholest-4-en-3-one + Hydrogen peroxide (R01459, EC 1.1.3.6). Catalysed by cholesterol oxidase: FQU76_21100.
Cholest-4-en-3-one => Delta4-Dafachronic acid. Cholest-4-en-3-one + 6 Reduced ferredoxin + 6 H+ + 3 Oxygen <=> Delta4-Dafachronic acid + 6 Oxidized ferredoxin + 4 H2O (R11357, EC 1.14.15.29). Catalysed by cholest-4-en-3-one 26-monooxygenase: FQU76_08425.
3-Hydroxy-9,10-secoandrosta-1,3,5(10)-triene-9,17-dione => 3,4-Dihydroxy-9,10-secoandrosta-1,3,5(10)-triene-9,17-dione. 3-Hydroxy-9,10-secoandrosta-1,3,5(10)-triene-9,17-dione + Reduced FMN + Oxygen <=> 3,4-Dihydroxy-9,10-secoandrosta-1,3,5(10)-triene-9,17-dione + FMN + H2O (R09819, EC 1.14.14.12). Catalysed by 3-hydroxy-9,10-secoandrosta-1,3,5(10)-triene-9,17-dione monooxygenase: FQU76_01545; 3-hydroxy-9,10-secoandrosta-1,3,5(10)-triene-9,17-dione monooxygenase reductase component: FQU76_13420, FQU76_32430, FQU76_32525.
3-[(3aS,4S,7aS)-7a-Methyl-1,5-dioxo-octahydro-1H-inden-4-yl]propanoate => 3-[(3aS,4S,7aS)-7a-Methyl-1,5-dioxo-octahydro-1H-inden-4-yl]propanoyl-CoA. ATP + 3-[(3aS,4S,7aS)-7a-Methyl-1,5-dioxo-octahydro-1H-inden-4-yl]propanoate + CoA <=> AMP + Diphosphate + 3-[(3aS,4S,7aS)-7a-Methyl-1,5-dioxo-octahydro-1H-inden-4-yl]propanoyl-CoA (R10769, EC 6.2.1.41). Catalysed by HIP---CoA ligase: FQU76_13315.
3-[(3aS,4S,7aS)-7a-Methyl-1,5-dioxo-octahydro-1H-inden-4-yl]propanoyl-CoA <=> 3-[(3aS,4S,5R,7aS)-5-Hydroxy-7a-methyl-1-oxooctahydro-1H-inden-4-yl]propanoyl-CoA (R13475, EC 1.1.-.-). Catalysed by hydroxylacyl dehydrogenase: FQU76_06705.
3-[(3aS,4S,5R,7aS)-5-Hydroxy-7a-methyl-1-oxooctahydro-1H-inden-4-yl]propanoyl-CoA => (2E)-3-[(3aS,4S,5R,7aS)-5-Hydroxy-7a-methyl-1-oxooctahydro-1H-inden-4-yl]prop-2-enoyl-CoA. 3-[(3aS,4S,5R,7aS)-5-Hydroxy-7a-methyl-1-oxooctahydro-1H-inden-4-yl]propanoyl-CoA + Acceptor <=> (2E)-3-[(3aS,4S,5R,7aS)-5-Hydroxy-7a-methyl-1-oxooctahydro-1H-inden-4-yl]prop-2-enoyl-CoA + Reduced acceptor (R13476, EC 1.3.99.-). Catalysed by 5OH-HIP-CoA dehydrogenase: FQU76_13480.
(2E)-3-[(3aS,4S,5R,7aS)-5-Hydroxy-7a-methyl-1-oxooctahydro-1H-inden-4-yl]prop-2-enoyl-CoA => 3-[(3aS,4S,5R,7aS)-5-Hydroxy-7a-methyl-1-oxooctahydro-1H-inden-4-yl]-3-hydroxypropanoyl-CoA. (2E)-3-[(3aS,4S,5R,7aS)-5-Hydroxy-7a-methyl-1-oxooctahydro-1H-inden-4-yl]prop-2-enoyl-CoA + H2O <=> 3-[(3aS,4S,5R,7aS)-5-Hydroxy-7a-methyl-1-oxooctahydro-1H-inden-4-yl]-3-hydroxypropanoyl-CoA (R13477, EC 4.2.1.-). Catalysed by enoyl-CoA hydratase: FQU76_05255.
3-[(3aS,4S,5R,7aS)-5-Hydroxy-7a-methyl-1-oxooctahydro-1H-inden-4-yl]-3-hydroxypropanoyl-CoA <=> 3-[(3aS,4S,5R,7aS)-5-Hydroxy-7a-methyl-1-oxooctahydro-1H-inden-4-yl]-3-oxopropanoyl-CoA (R13478). Catalysed by 3-hydroxyl acyl-CoA dehydrogenase: FQU76_06655.
3-[(3aS,4S,5R,7aS)-5-Hydroxy-7a-methyl-1-oxooctahydro-1H-inden-4-yl]-3-oxopropanoyl-CoA => Acetyl-CoA + (3aS,4S,5R,7aS)-5-Hydroxy-7a-methyl-1-oxooctahydro-1H-indene-4-carboxyl-CoA. 3-[(3aS,4S,5R,7aS)-5-Hydroxy-7a-methyl-1-oxooctahydro-1H-inden-4-yl]-3-oxopropanoyl-CoA + CoA <=> (3aS,4S,5R,7aS)-5-Hydroxy-7a-methyl-1-oxooctahydro-1H-indene-4-carboxyl-CoA + Acetyl-CoA (R13479, EC 2.3.1.16). Catalysed by acetyl-CoA acyltransferase: FQU76_06695, FQU76_08310, FQU76_08420, FQU76_26285, FQU76_26300, FQU76_26975.
(3aS,4S,5R,7aS)-5-Hydroxy-7a-methyl-1-oxooctahydro-1H-indene-4-carboxyl-CoA <=> (7aS)-7a-Methyl-1,5-dioxo-2,3,5,6,7,7a-hexahydro-1H-indene-4-carboxyl-CoA (R13480). Catalysed by hydroxylacyl dehydrogenase: FQU76_06705; acyl-CoA dehydrogenase: FQU76_06680.
(7aS)-7a-Methyl-1,5-dioxo-2,3,5,6,7,7a-hexahydro-1H-indene-4-carboxyl-CoA => (3R)-2-(2-carboxyethyl)-3-methyl-6-oxocyclohex-1-ene-1-carboxyl-CoA. (7aS)-7a-Methyl-1,5-dioxo-2,3,5,6,7,7a-hexahydro-1H-indene-4-carboxyl-CoA + H2O <=> (3R)-2-(2-carboxyethyl)-3-methyl-6-oxocyclohex-1-ene-1-carboxyl-CoA (R13481, EC 4.1.-.-). Catalysed by HIEC-CoA hydrolase: FQU76_06665.
(3R)-2-(2-carboxyethyl)-3-methyl-6-oxocyclohex-1-ene-1-carboxyl-CoA => 9-Carboxy-6-methyl-3,7-dioxononanoyl-CoA. (3R)-2-(2-carboxyethyl)-3-methyl-6-oxocyclohex-1-ene-1-carboxyl-CoA + H2O <=> 9-Carboxy-6-methyl-3,7-dioxononanoyl-CoA (R13482, EC 4.1.-.-). Catalysed by COCHEA-CoA hydrolase alpha subunit: FQU76_06670; COCHEA-CoA hydrolase beta subunit: FQU76_06675.
9-Carboxy-6-methyl-3,7-dioxononanoyl-CoA => Acetyl-CoA + 7-Carboxy-4-methyl-5-oxoheptanoyl-CoA. 9-Carboxy-6-methyl-3,7-dioxononanoyl-CoA + CoA <=> 7-Carboxy-4-methyl-5-oxoheptanoyl-CoA + Acetyl-CoA (R13483, EC 2.3.1.16). Catalysed by acetyl-CoA acyltransferase: FQU76_06695, FQU76_08310, FQU76_08420, FQU76_26285, FQU76_26300, FQU76_26975.
7-Carboxy-4-methyl-5-oxoheptanoyl-CoA => (2E)-7-Carboxy-4-methyl-5-oxohept-2-enoyl-CoA. 7-Carboxy-4-methyl-5-oxoheptanoyl-CoA + Acceptor <=> (2E)-7-Carboxy-4-methyl-5-oxohept-2-enoyl-CoA + Reduced acceptor (R13484, EC 1.3.99.-). Catalysed by acyl-CoA dehydrogenase: FQU76_06710; acyl-CoA dehydrogenase: FQU76_06715.
Delta4-Dafachronic acid => (25S)-3-Oxocholest-4-en-26-oyl-CoA. ATP + Delta4-Dafachronic acid + CoA <=> AMP + Diphosphate + (25S)-3-Oxocholest-4-en-26-oyl-CoA (R10770, EC 6.2.1.42). Catalysed by 3-oxocholest-4-en-26-oate---CoA ligase: FQU76_00870.
(25S)-3-Oxocholest-4-en-26-oyl-CoA => 3-Oxocholest-4,24-dien-26-oyl-CoA. (25S)-3-Oxocholest-4-en-26-oyl-CoA + Acceptor <=> 3-Oxocholest-4,24-dien-26-oyl-CoA + Reduced acceptor (R13463, EC 1.3.99.-). Catalysed by 3-oxocholest-4-en-26-oyl-CoA dehydrogenase alpha subunit: FQU76_01065; 3-oxocholest-4-en-26-oyl-CoA dehydrogenase beta subunit: FQU76_16650.
(25R)-3-Oxocholest-4-en-26-oate => (25R)-3-Oxocholest-4-en-26-oyl-CoA. (25R)-3-Oxocholest-4-en-26-oate + ATP + CoA <=> (25R)-3-Oxocholest-4-en-26-oyl-CoA + AMP + Diphosphate (R13461, EC 6.2.1.42). Catalysed by 3-oxocholest-4-en-26-oate---CoA ligase: FQU76_00870.
(25R)-3-Oxocholest-4-en-26-oyl-CoA <=> (25S)-3-Oxocholest-4-en-26-oyl-CoA (R13462, EC 5.1.99.4). Catalysed by alpha-methylacyl-CoA racemase: FQU76_26310, FQU76_29145.
5-Androstene-3,17-dione <=> Androstenedione (R09955, EC 5.3.3.1). Catalysed by steroid Delta-isomerase: FQU76_00315, FQU76_33425.
3,24-Dioxocholest-4-en-26-oyl-CoA => Propanoyl-CoA + 3-Oxochol-4-en-24-oyl-CoA. 3,24-Dioxocholest-4-en-26-oyl-CoA + CoA <=> 3-Oxochol-4-en-24-oyl-CoA + Propanoyl-CoA (R13467, EC 2.3.1.16). Catalysed by acetyl-CoA acyltransferase: FQU76_06695, FQU76_08310, FQU76_08420, FQU76_26285, FQU76_26300, FQU76_26975.
3-Oxochol-4,22-dien-24-oyl-CoA => (22S)-Hydroxy-3-oxochol-4-en-24-oyl-CoA. 3-Oxochol-4,22-dien-24-oyl-CoA + H2O <=> (22S)-Hydroxy-3-oxochol-4-en-24-oyl-CoA (R13469). Catalysed by 3-oxochol-4,22-dien-24-oyl-CoA hydratase (S-form): FQU76_08295.
(22S)-Hydroxy-3-oxochol-4-en-24-oyl-CoA => 3,22-Dioxochol-4-en-24-oyl-CoA. (22S)-Hydroxy-3-oxochol-4-en-24-oyl-CoA + NAD+ <=> 3,22-Dioxochol-4-en-24-oyl-CoA + NADH + H+ (R13470, EC 1.1.1.-). Catalysed by (22S)-hydroxy-3-oxochol-4-en-24-oyl-CoA dehydrogenase: FQU76_08285.
3,22-Dioxochol-4-en-24-oyl-CoA => Acetyl-CoA + 3-Oxopregnene-20-carboxyl-CoA. 3,22-Dioxochol-4-en-24-oyl-CoA + CoA <=> 3-Oxopregnene-20-carboxyl-CoA + Acetyl-CoA (R13471, EC 2.3.1.16). Catalysed by acetyl-CoA acyltransferase: FQU76_06695, FQU76_08310, FQU76_08420, FQU76_26285, FQU76_26300, FQU76_26975.
17-Hydroxy-3-oxo-4-pregnene-20-carboxyl-CoA => Propanoyl-CoA + Androstenedione. 17-Hydroxy-3-oxo-4-pregnene-20-carboxyl-CoA <=> Androstenedione + Propanoyl-CoA (R13474, EC 4.1.3.-). Catalysed by 17-hydroxy-3-oxo-4-pregnene-20-carboxyl-CoA lyase: FQU76_15980.
